Organism: Hujiaoplasma nucleasis. Proteins placed by automatic annotation (unreviewed entries).

Sub-pathway: acetyl-CoA from acetate
Step 1 of 2: acetate kinase (EC 2.7.2.1). Genes: ackA (HF295_06940, A0A7L6N526)
  acetate + ATP = acetyl phosphate + ADP [RHEA:11352]

Pathway: acetyl-CoA biosynthesis (metabolic intermediate biosynthesis) in Hujiaoplasma nucleasis.
